Photodynamic therapy-induced AP-1 survival signaling
Organism: Canis familiaris. WikiPathways WP3611.
This pathway was inferred from Homo sapiens pathway WP3611.gpml (WP3611_r136148) with a 96.0% conversion rate.
Classified as: cancer; altered regulatory pathway

Photodynamic therapy may induce an acute stress response mediated by mitogen-activated protein kinase kinase kinase 5 (MAP3K5), its downstream MAPKs that target c-Jun N-terminal kinase (JNK, MAPK8) and p38MAPK, and the transcription factors of the activator protein 1 (AP-1) family.

Interactions (the order is not curated; it follows the arrows of the diagram):
1. (TNF, TNFRSF1A) leads to (TRAF6, TRAF5, TRAF2)
2. (TRAF6, TRAF5, TRAF2) leads to MAP3K5
3. MAP3K5 leads to (MAP2K7, MAP2K4)
4. MAP3K5 leads to (MAP2K3, MAP2K6)
5. (MAP2K7, MAP2K4) leads to MAPK8
6. MAPK8 leads to NFE2L2
7. MAPK8 leads to (ELK1, JUN, ATF2)
8. MAPK8 inhibits Anti-apoptosis (CFLAR, BCL2L1, MCL1, BCL2)
9. MAPK8 leads to Pro-apoptosis (BID, BAK1, BCL2L11, TP53, BAX, BMF)
10. (ELK1, JUN, ATF2) leads to (CCND1, CCNA2, CCNE1, EGFR, HBEGF, FGF7, FASLG, FAS, RB1, TP53, CDKN1A, BCL2, BCL2L1, BCL2L11, BCL3, CDKN2A)
11. (ELK1, JUN, ATF2) leads to (PDGFRA, IL6, HSP90AA1, IL2, IFNG, TNFSF10, MMP2, FOS, TNF)
12. (ELK1, JUN, ATF2) leads to (JUNB, FOS, TNF)
13. (MAP2K3, MAP2K6) leads to Apoptosis, inflammation, differentiation (MAPK11, MAPK13, MAPK12, MAPK14)
14. ROS leads to MAP3K5

Genes and proteins (50): TRAF6, PDGFRA, MAPK11, JUNB, IL6, HSP90AA1, IL2, TRAF5, IFNG, TNFSF10, TNF, CCND1, TRAF2, MAPK13, FOS, MMP2, MAPK12, MAP2K7, MAPK14, MAP2K3, MAP3K5, MAP2K4, MAP2K6, TNFRSF1A, CCNA2, CCNE1, EGFR, HBEGF, FGF7, FASLG, FAS, RB1, TP53, CDKN1A, BCL2, BCL2L1, BCL2L11, BCL3, CDKN2A, BID, CFLAR, NFE2L2, BAK1, BAX, MCL1, BMF, ELK1, JUN, ATF2, MAPK8

Diagram labels: Proliferation and inflammation; Antioxidant response; Gene transcription
References:
- Broekgaarden M et al. (2015) Tumor cell survival pathways activated by photodynamic therapy: a molecular basis for pharmacological inhibition strategies. Cancer Metastasis Rev. PMID 26516076
- Weijer R et al. (2015) Low-power photodynamic therapy induces survival signaling in perihilar cholangiocarcinoma cells. BMC Cancer. PMID 26705830